Organism: Micromonospora pattaloongensis. Proteins placed by automatic annotation (unreviewed entries).

Sub-pathway: sirohydrochlorin from precorrin-2
Step 1 of 1: precorrin-2 dehydrogenase (EC 1.3.1.76). Genes: SAMN05444365_11432 (A0A1H3STU6)
  precorrin-2 + NAD(+) = sirohydrochlorin + NADH + 2 H(+) [RHEA:15613]

Pathway: siroheme biosynthesis (porphyrin-containing compound metabolism) in Micromonospora pattaloongensis.
